Cell division > meiotic recombination > meiotic crossover > FANCM-MHF DNA remodeling complex > DNA translocase component FANCM
Manihot esculenta, MapMan bin assignment (MapMan store resource 540)

Identifier: 13.3.5.4.1
Parent bin: Cell division > meiotic recombination > meiotic crossover > FANCM-MHF DNA remodeling complex

Genes assigned to this bin (1):
- LOC110605839 (DEAD-box ATP-dependent RNA helicase FANCM)
